Photosynthesis > photophosphorylation > photosystem II > assembly > LHCII-stabilizing factor  (SEP3)
Solanum tuberosum, MapMan bin assignment (PLAZA 5.0)

Identifier: 1.1.1.3.23
Parent bin: Photosynthesis > photophosphorylation > photosystem II > assembly

Genes assigned to this bin (3):
- LOC102591394 (uncharacterized LOC102591394)
- LOC102592644 (uncharacterized LOC102592644)
- LOC102599638 (uncharacterized LOC102599638)
